Pathway: Streptomycin biosynthesis - Terrisporobacter mayombei
KEGG pathway tmy00521
Organism: Terrisporobacter mayombei (Prokaryotes > Bacteria > Clostridia > Terrisporobacter)
The steps and any description are KEGG's general ones. This genome's genes are matched to them by orthology.
Class: Metabolism > Biosynthesis of other secondary metabolites

dTDP-L-Rha biosynthesis, Glc-1P => dTDP-L-Rha (module M00793, partly present):
Step 1: D-Glucose 1-phosphate => dTDP-glucose. dTTP + D-Glucose 1-phosphate <=> Diphosphate + dTDP-glucose (R02328, EC 2.7.7.24). Catalysed by glucose-1-phosphate thymidylyltransferase: rfbA (TEMA_40760).
Step 2: dTDP-glucose => dTDP-4-oxo-6-deoxy-D-glucose. dTDP-glucose <=> dTDP-4-oxo-6-deoxy-D-glucose + H2O (R06513, EC 4.2.1.46). Catalysed by dTDP-glucose 4,6-dehydratase: rmlB (TEMA_40770).
Step 3: dTDP-4-oxo-6-deoxy-D-glucose => dTDP-4-dehydro-beta-L-rhamnose. Reaction R06514. No gene is listed for this step.
Step 4: dTDP-4-dehydro-beta-L-rhamnose => dTDP-L-rhamnose. Reaction R02777. No gene is listed for this step.

Further reactions:
  D-Glucose 1-phosphate <=> D-Glucose 6-phosphate (R08639, EC 5.4.2.2). Catalysed by phosphoglucomutase: pgcA (TEMA_15800).
  D-Glucose => D-Glucose 6-phosphate. ATP + D-Glucose <=> ADP + D-Glucose 6-phosphate (R00299, EC 2.7.1.2). Catalysed by glucokinase: glcK (TEMA_37420).
